Trehalose degradation II

Organism: Capsella rubella
Source: Plant Reactome R-CRU-1119601; GO: trehalose catabolic process (GO:0005993)

Inferred computationally, by protein orthology, from the curated rice pathway; names of forms and residue numbers follow that pathway's proteins.

Part of: Carbohydrate metabolism

Steps in order:

Step 1. alpha,alpha-trehalase
Equation: H2O + alpha,alpha'-trehalose -> 2 beta-D-glucose
Location: cytosol
Catalysed by: Carubv10006565m, alpha,alpha-trehalase activity (EC 3.2.1.28)
Where:
  beta-D-glucose = D-glucopyranose
Next: step 2

Step 2. Glucokinase
Equation: beta-D-glucose + ATP -> beta-D-glucose-6-phosphate + ADP + H+
Location: cytosol
Catalysed by: glucokinase, glucokinase activity (EC 2.7.1.2)
Where:
  glucokinase = any of Homologues of hexokinase 3 (LOC_OS01G71320), Carubv10008846m
  Homologues of hexokinase 3 (LOC_OS01G71320) = any of Carubv10008936m, Carubv10013513m

Members (4): Carubv10006565m, Carubv10008846m, Carubv10008936m, Carubv10013513m